One subsystem of phaeogem Hapterophycus canaliculatus MALE, a genome-scale metabolic model of Hapterophycus canaliculatus: 7 reactions and 102 genes.

1. Acetyl-CoA:acetyl-CoA C-acetyltransferase
   2 acetyl-CoA ⇌ acetoacetyl-CoA + CoA  (cytosol)
   Genes: (H_canaliculatus_M_contigs3756_2_1) or (H_canaliculatus_M_contigs28832_1_2) or (H_canaliculatus_M_contigs64978_1_1 and H_canaliculatus_M_contigs7814_1_1 and H_canaliculatus_M_contigs7814_2_1) or (H_canaliculatus_M_contigs8212_2_1) or (H_canaliculatus_M_contigs1365_1_1) or (H_canaliculatus_M_contigs476_2_1) or (H_canaliculatus_M_contigs64978_1_1 and H_canaliculatus_M_contigs7814_1_1 and H_canaliculatus_M_contigs7814_2_1 and H_canaliculatus_M_contigs46421_1_1 and H_canaliculatus_M_contigs67190_1_1) or (H_canaliculatus_M_contigs21216_1_1) or (H_canaliculatus_M_contigs13991_1_1 and H_canaliculatus_M_contigs1365_1_1) or (H_canaliculatus_M_contigs4431_1_1 and H_canaliculatus_M_contigs476_2_1) or (H_canaliculatus_M_contigs42165_1_1) or (H_canaliculatus_M_contigs67190_1_1 and H_canaliculatus_M_contigs46421_1_1) or (H_canaliculatus_M_contigs8212_2_1 and H_canaliculatus_M_contigs21216_1_1) or (H_canaliculatus_M_contigs4431_1_1) or (H_canaliculatus_M_contigs7814_2_1) or (H_canaliculatus_M_contigs33072_1_1)

2. 3-hydroxyacyl-CoA dehydrogenase
   (S)-3-hydroxybutanoyl-CoA + NAD+ ⇌ acetoacetyl-CoA + NADH + H+  (cytosol)
   Genes: (H_canaliculatus_M_contigs21216_1_1) or (H_canaliculatus_M_contigs4431_1_1 and H_canaliculatus_M_contigs476_2_1) or (H_canaliculatus_M_contigs24556_1_1 and H_canaliculatus_M_contigs19717_2_1 and H_canaliculatus_M_contigs56499_1_1) or (H_canaliculatus_M_contigs40361_1_1 and H_canaliculatus_M_contigs37796_1_1 and H_canaliculatus_M_contigs59093_1_1 and H_canaliculatus_M_contigs61425_1_1 and H_canaliculatus_M_contigs11694_1_1) or (H_canaliculatus_M_contigs14304_1_1 and H_canaliculatus_M_contigs43181_1_1) or (H_canaliculatus_M_contigs187_2_1) or (H_canaliculatus_M_contigs24556_1_1 and H_canaliculatus_M_contigs19717_2_1) or (H_canaliculatus_M_contigs8212_2_1 and H_canaliculatus_M_contigs21216_1_1) or (H_canaliculatus_M_contigs476_2_1) or (H_canaliculatus_M_contigs59093_1_1) or (H_canaliculatus_M_contigs4431_1_1) or (H_canaliculatus_M_contigs56499_1_1) or (H_canaliculatus_M_contigs3664_1_1) or (H_canaliculatus_M_contigs24556_1_1) or (H_canaliculatus_M_contigs7814_2_1) or (H_canaliculatus_M_contigs72201_1_1) or (H_canaliculatus_M_contigs34229_1_1) or (H_canaliculatus_M_contigs40361_1_1 and H_canaliculatus_M_contigs37796_1_1 and H_canaliculatus_M_contigs61425_1_1) or (H_canaliculatus_M_contigs43181_1_1) or (H_canaliculatus_M_contigs11910_1_2) or (H_canaliculatus_M_contigs4661_1_2) or (H_canaliculatus_M_contigs40361_1_1 and H_canaliculatus_M_contigs37796_1_1) or (H_canaliculatus_M_contigs14304_1_1) or (H_canaliculatus_M_contigs11694_1_1) or (H_canaliculatus_M_contigs8212_2_1) or (H_canaliculatus_M_contigs7814_1_1)

3. (R)-2-Methyl-3-oxopropanoyl-CoA CoA-carbonylmutase
   (R)-methylmalonyl-CoA ⇌ succinyl-CoA  (cytosol)
   Genes: H_canaliculatus_M_contigs124_1_1

4. Propanoyl-CoA:carbon-dioxide ligase (ADP-forming)
   ATP + propanoyl-CoA + hydrogencarbonate ⇌ H+ + (S)-methylmalonyl-CoA + phosphate + ADP  (cytosol)
   Genes: (H_canaliculatus_M_contigs42479_1_1 and H_canaliculatus_M_contigs53428_1_2) or (H_canaliculatus_M_contigs1142_1_1) or (H_canaliculatus_M_contigs44856_1_1) or (H_canaliculatus_M_contigs38206_1_1) or (H_canaliculatus_M_contigs19577_1_1 and H_canaliculatus_M_contigs42479_1_1 and H_canaliculatus_M_contigs53428_1_2) or (H_canaliculatus_M_contigs14821_1_3) or (H_canaliculatus_M_contigs53428_1_2) or (H_canaliculatus_M_contigs3971_1_1) or (H_canaliculatus_M_contigs46828_1_1 and H_canaliculatus_M_contigs18520_1_1) or (H_canaliculatus_M_contigs53369_1_1) or (H_canaliculatus_M_contigs1142_1_1 and H_canaliculatus_M_contigs22475_2_2) or (H_canaliculatus_M_contigs42479_1_1) or (H_canaliculatus_M_contigs22475_2_2) or (H_canaliculatus_M_contigs57466_1_1) or (H_canaliculatus_M_contigs40046_1_1 and H_canaliculatus_M_contigs70093_1_1 and H_canaliculatus_M_contigs1793_2_1) or (H_canaliculatus_M_contigs10421_1_1) or (H_canaliculatus_M_contigs19577_1_1) or (H_canaliculatus_M_contigs1793_2_1) or (H_canaliculatus_M_contigs4107_2_1)

5. Carbonic acid hydro-lyase
   hydrogencarbonate + H+ ⇌ CO2 + H2O  (cytosol)
   Genes: (H_canaliculatus_M_contigs12920_1_1 and H_canaliculatus_M_contigs18333_2_1 and H_canaliculatus_M_contigs16439_1_1) or (H_canaliculatus_M_contigs2526_1_1) or (H_canaliculatus_M_contigs40439_1_1) or (H_canaliculatus_M_contigs6124_1_2) or (H_canaliculatus_M_contigs35473_1_1) or (H_canaliculatus_M_contigs5138_1_1) or (H_canaliculatus_M_contigs33851_1_1) or (H_canaliculatus_M_contigs12920_1_1 and H_canaliculatus_M_contigs35473_1_1 and H_canaliculatus_M_contigs16439_1_1 and H_canaliculatus_M_contigs18333_2_1) or (H_canaliculatus_M_contigs12920_1_1 and H_canaliculatus_M_contigs16439_1_1) or (H_canaliculatus_M_contigs33851_1_1 and H_canaliculatus_M_contigs2526_1_1) or (H_canaliculatus_M_contigs16439_1_1) or (H_canaliculatus_M_contigs12920_1_1) or (H_canaliculatus_M_contigs45981_1_1)

6. biotin carboxylase
   hydrogencarbonate + a [biotin carboxyl-carrier-protein dimer]-N6-biotinyl-L-lysine + ATP → phosphate + a [carboxyl-carrier protein dimer]-N6-carboxybiotinyl-L-lysine + ADP + H+  (cytosol)
   Genes: (H_canaliculatus_M_contigs20098_1_2 and H_canaliculatus_M_contigs61610_1_1) or (H_canaliculatus_M_contigs543_1_1) or (H_canaliculatus_M_contigs11588_1_3) or (H_canaliculatus_M_contigs21164_1_2) or (H_canaliculatus_M_contigs40185_1_1) or (H_canaliculatus_M_contigs24832_1_1) or (H_canaliculatus_M_contigs22836_1_2) or (H_canaliculatus_M_contigs20823_1_2 and H_canaliculatus_M_contigs49015_1_1 and H_canaliculatus_M_contigs4212_2_1) or (H_canaliculatus_M_contigs49015_1_1) or (H_canaliculatus_M_contigs40462_1_1) or (H_canaliculatus_M_contigs61610_1_1) or (H_canaliculatus_M_contigs15697_1_2) or (H_canaliculatus_M_contigs3542_1_1) or (H_canaliculatus_M_contigs56274_1_1 and H_canaliculatus_M_contigs22836_1_2 and H_canaliculatus_M_contigs66720_1_1 and H_canaliculatus_M_contigs40462_1_1) or (H_canaliculatus_M_contigs20823_1_2) or (H_canaliculatus_M_contigs55391_1_1) or (H_canaliculatus_M_contigs66720_1_1) or (H_canaliculatus_M_contigs4212_2_1) or (H_canaliculatus_M_contigs30041_1_1) or (H_canaliculatus_M_contigs70093_1_1) or (H_canaliculatus_M_contigs56274_1_1) or (H_canaliculatus_M_contigs31742_1_1) or (H_canaliculatus_M_contigs61839_1_1) or (H_canaliculatus_M_contigs11784_1_1) or (H_canaliculatus_M_contigs30483_1_1) or (H_canaliculatus_M_contigs40185_1_1 and H_canaliculatus_M_contigs3542_1_1) or (H_canaliculatus_M_contigs44921_1_1 and H_canaliculatus_M_contigs20098_1_2 and H_canaliculatus_M_contigs61610_1_1) or (H_canaliculatus_M_contigs35225_1_1) or (H_canaliculatus_M_contigs21888_1_1) or (H_canaliculatus_M_contigs70762_1_1) or (H_canaliculatus_M_contigs24468_2_1) or (H_canaliculatus_M_contigs14238_1_2) or (H_canaliculatus_M_contigs57033_1_1) or (H_canaliculatus_M_contigs44921_1_1) or (H_canaliculatus_M_contigs36098_1_1) or (H_canaliculatus_M_contigs20098_1_2) or (H_canaliculatus_M_contigs49015_1_1 and H_canaliculatus_M_contigs4212_2_1) or (H_canaliculatus_M_contigs56274_1_1 and H_canaliculatus_M_contigs40462_1_1) or (H_canaliculatus_M_contigs30483_1_1 and H_canaliculatus_M_contigs57033_1_1 and H_canaliculatus_M_contigs71776_1_1) or (H_canaliculatus_M_contigs38206_1_1) or (H_canaliculatus_M_contigs11588_1_3 and H_canaliculatus_M_contigs15697_1_2) or (H_canaliculatus_M_contigs21888_1_1 and H_canaliculatus_M_contigs44921_1_1 and H_canaliculatus_M_contigs61610_1_1 and H_canaliculatus_M_contigs20098_1_2 and H_canaliculatus_M_contigs14238_1_2) or (H_canaliculatus_M_contigs21736_1_1 and H_canaliculatus_M_contigs38897_1_1 and H_canaliculatus_M_contigs51949_1_1) or (H_canaliculatus_M_contigs33032_1_1 and H_canaliculatus_M_contigs38192_1_1 and H_canaliculatus_M_contigs48212_1_1 and H_canaliculatus_M_contigs16180_1_1 and H_canaliculatus_M_contigs39394_1_1) or (H_canaliculatus_M_contigs24832_1_1 and H_canaliculatus_M_contigs11784_1_1 and H_canaliculatus_M_contigs61839_1_1 and H_canaliculatus_M_contigs14238_1_2 and H_canaliculatus_M_contigs51712_1_1 and H_canaliculatus_M_contigs30041_1_1 and H_canaliculatus_M_contigs57033_1_1 and H_canaliculatus_M_contigs30483_1_1 and H_canaliculatus_M_contigs71776_1_1 and H_canaliculatus_M_contigs70762_1_1 and H_canaliculatus_M_contigs21164_1_2 and H_canaliculatus_M_contigs55391_1_1 and H_canaliculatus_M_contigs61610_1_1 and H_canaliculatus_M_contigs20098_1_2 and H_canaliculatus_M_contigs11588_1_3 and H_canaliculatus_M_contigs36098_1_1 and H_canaliculatus_M_contigs15697_1_2 and H_canaliculatus_M_contigs21888_1_1 and H_canaliculatus_M_contigs44921_1_1) or (H_canaliculatus_M_contigs22836_1_2 and H_canaliculatus_M_contigs56274_1_1 and H_canaliculatus_M_contigs31742_1_1 and H_canaliculatus_M_contigs66720_1_1 and H_canaliculatus_M_contigs40462_1_1) or (H_canaliculatus_M_contigs40046_1_1)

7. RXN0-5055
   acetyl-CoA + a [carboxyl-carrier protein dimer]-N6-carboxybiotinyl-L-lysine → malonyl-CoA + a [biotin carboxyl-carrier-protein dimer]-N6-biotinyl-L-lysine  (cytosol)
   Genes: (H_canaliculatus_M_contigs56274_1_1 and H_canaliculatus_M_contigs40462_1_1) or (H_canaliculatus_M_contigs61610_1_1) or (H_canaliculatus_M_contigs30483_1_1 and H_canaliculatus_M_contigs57033_1_1 and H_canaliculatus_M_contigs71776_1_1) or (H_canaliculatus_M_contigs22836_1_2) or (H_canaliculatus_M_contigs15697_1_2) or (H_canaliculatus_M_contigs24468_2_1) or (H_canaliculatus_M_contigs22475_2_2) or (H_canaliculatus_M_contigs49015_1_1) or (H_canaliculatus_M_contigs55391_1_1) or (H_canaliculatus_M_contigs66720_1_1) or (H_canaliculatus_M_contigs543_1_1) or (H_canaliculatus_M_contigs1142_1_1) or (H_canaliculatus_M_contigs61839_1_1) or (H_canaliculatus_M_contigs35225_1_1) or (H_canaliculatus_M_contigs30041_1_1) or (H_canaliculatus_M_contigs4212_2_1) or (H_canaliculatus_M_contigs19577_1_1) or (H_canaliculatus_M_contigs21888_1_1) or (H_canaliculatus_M_contigs11784_1_1) or (H_canaliculatus_M_contigs70762_1_1) or (H_canaliculatus_M_contigs42479_1_1 and H_canaliculatus_M_contigs53428_1_2) or (H_canaliculatus_M_contigs20823_1_2 and H_canaliculatus_M_contigs49015_1_1 and H_canaliculatus_M_contigs4212_2_1) or (H_canaliculatus_M_contigs1_1_1) or (H_canaliculatus_M_contigs11588_1_3 and H_canaliculatus_M_contigs15697_1_2) or (H_canaliculatus_M_contigs55174_1_1) or (H_canaliculatus_M_contigs21888_1_1 and H_canaliculatus_M_contigs44921_1_1 and H_canaliculatus_M_contigs61610_1_1 and H_canaliculatus_M_contigs20098_1_2 and H_canaliculatus_M_contigs14238_1_2) or (H_canaliculatus_M_contigs56274_1_1 and H_canaliculatus_M_contigs22836_1_2 and H_canaliculatus_M_contigs66720_1_1 and H_canaliculatus_M_contigs40462_1_1) or (H_canaliculatus_M_contigs48212_1_1 and H_canaliculatus_M_contigs16180_1_1 and H_canaliculatus_M_contigs33032_1_1) or (H_canaliculatus_M_contigs11588_1_3) or (H_canaliculatus_M_contigs10421_1_1) or (H_canaliculatus_M_contigs19577_1_1 and H_canaliculatus_M_contigs42479_1_1 and H_canaliculatus_M_contigs53428_1_2) or (H_canaliculatus_M_contigs20823_1_2) or (H_canaliculatus_M_contigs53428_1_2) or (H_canaliculatus_M_contigs14238_1_2) or (H_canaliculatus_M_contigs24832_1_1) or (H_canaliculatus_M_contigs57033_1_1) or (H_canaliculatus_M_contigs40462_1_1) or (H_canaliculatus_M_contigs20098_1_2 and H_canaliculatus_M_contigs61610_1_1) or (H_canaliculatus_M_contigs21164_1_2) or (H_canaliculatus_M_contigs56274_1_1) or (H_canaliculatus_M_contigs31742_1_1) or (H_canaliculatus_M_contigs30483_1_1) or (H_canaliculatus_M_contigs42479_1_1) or (H_canaliculatus_M_contigs44921_1_1 and H_canaliculatus_M_contigs20098_1_2 and H_canaliculatus_M_contigs61610_1_1) or (H_canaliculatus_M_contigs14821_1_3) or (H_canaliculatus_M_contigs36098_1_1) or (H_canaliculatus_M_contigs20098_1_2) or (H_canaliculatus_M_contigs49015_1_1 and H_canaliculatus_M_contigs4212_2_1) or (H_canaliculatus_M_contigs3971_1_1) or (H_canaliculatus_M_contigs46828_1_1 and H_canaliculatus_M_contigs18520_1_1) or (H_canaliculatus_M_contigs53369_1_1) or (H_canaliculatus_M_contigs1142_1_1 and H_canaliculatus_M_contigs22475_2_2) or (H_canaliculatus_M_contigs24832_1_1 and H_canaliculatus_M_contigs11784_1_1 and H_canaliculatus_M_contigs61839_1_1 and H_canaliculatus_M_contigs14238_1_2 and H_canaliculatus_M_contigs51712_1_1 and H_canaliculatus_M_contigs30041_1_1 and H_canaliculatus_M_contigs57033_1_1 and H_canaliculatus_M_contigs30483_1_1 and H_canaliculatus_M_contigs71776_1_1 and H_canaliculatus_M_contigs70762_1_1 and H_canaliculatus_M_contigs21164_1_2 and H_canaliculatus_M_contigs55391_1_1 and H_canaliculatus_M_contigs61610_1_1 and H_canaliculatus_M_contigs20098_1_2 and H_canaliculatus_M_contigs11588_1_3 and H_canaliculatus_M_contigs36098_1_1 and H_canaliculatus_M_contigs15697_1_2 and H_canaliculatus_M_contigs21888_1_1 and H_canaliculatus_M_contigs44921_1_1) or (H_canaliculatus_M_contigs22836_1_2 and H_canaliculatus_M_contigs56274_1_1 and H_canaliculatus_M_contigs31742_1_1 and H_canaliculatus_M_contigs66720_1_1 and H_canaliculatus_M_contigs40462_1_1) or (H_canaliculatus_M_contigs44921_1_1)

Genes: H_canaliculatus_M_contigs3756_2_1, H_canaliculatus_M_contigs28832_1_2, H_canaliculatus_M_contigs64978_1_1, H_canaliculatus_M_contigs7814_1_1, H_canaliculatus_M_contigs7814_2_1, H_canaliculatus_M_contigs8212_2_1, H_canaliculatus_M_contigs1365_1_1, H_canaliculatus_M_contigs476_2_1, H_canaliculatus_M_contigs46421_1_1, H_canaliculatus_M_contigs67190_1_1, H_canaliculatus_M_contigs21216_1_1, H_canaliculatus_M_contigs13991_1_1, H_canaliculatus_M_contigs4431_1_1, H_canaliculatus_M_contigs42165_1_1, H_canaliculatus_M_contigs33072_1_1, H_canaliculatus_M_contigs20098_1_2, H_canaliculatus_M_contigs61610_1_1, H_canaliculatus_M_contigs543_1_1, H_canaliculatus_M_contigs11588_1_3, H_canaliculatus_M_contigs21164_1_2, H_canaliculatus_M_contigs40185_1_1, H_canaliculatus_M_contigs24832_1_1, H_canaliculatus_M_contigs22836_1_2, H_canaliculatus_M_contigs20823_1_2, H_canaliculatus_M_contigs49015_1_1, H_canaliculatus_M_contigs4212_2_1, H_canaliculatus_M_contigs40462_1_1, H_canaliculatus_M_contigs15697_1_2, H_canaliculatus_M_contigs3542_1_1, H_canaliculatus_M_contigs56274_1_1, H_canaliculatus_M_contigs66720_1_1, H_canaliculatus_M_contigs55391_1_1, H_canaliculatus_M_contigs30041_1_1, H_canaliculatus_M_contigs70093_1_1, H_canaliculatus_M_contigs31742_1_1, H_canaliculatus_M_contigs61839_1_1, H_canaliculatus_M_contigs11784_1_1, H_canaliculatus_M_contigs30483_1_1, H_canaliculatus_M_contigs44921_1_1, H_canaliculatus_M_contigs35225_1_1, H_canaliculatus_M_contigs21888_1_1, H_canaliculatus_M_contigs70762_1_1, H_canaliculatus_M_contigs24468_2_1, H_canaliculatus_M_contigs14238_1_2, H_canaliculatus_M_contigs57033_1_1, H_canaliculatus_M_contigs36098_1_1, H_canaliculatus_M_contigs71776_1_1, H_canaliculatus_M_contigs38206_1_1, H_canaliculatus_M_contigs21736_1_1, H_canaliculatus_M_contigs38897_1_1, H_canaliculatus_M_contigs51949_1_1, H_canaliculatus_M_contigs33032_1_1, H_canaliculatus_M_contigs38192_1_1, H_canaliculatus_M_contigs48212_1_1, H_canaliculatus_M_contigs16180_1_1, H_canaliculatus_M_contigs39394_1_1, H_canaliculatus_M_contigs51712_1_1, H_canaliculatus_M_contigs40046_1_1, H_canaliculatus_M_contigs124_1_1, H_canaliculatus_M_contigs42479_1_1, H_canaliculatus_M_contigs53428_1_2, H_canaliculatus_M_contigs1142_1_1, H_canaliculatus_M_contigs44856_1_1, H_canaliculatus_M_contigs19577_1_1, H_canaliculatus_M_contigs14821_1_3, H_canaliculatus_M_contigs3971_1_1, H_canaliculatus_M_contigs46828_1_1, H_canaliculatus_M_contigs18520_1_1, H_canaliculatus_M_contigs53369_1_1, H_canaliculatus_M_contigs22475_2_2, H_canaliculatus_M_contigs57466_1_1, H_canaliculatus_M_contigs1793_2_1, H_canaliculatus_M_contigs10421_1_1, H_canaliculatus_M_contigs4107_2_1, H_canaliculatus_M_contigs24556_1_1, H_canaliculatus_M_contigs19717_2_1, H_canaliculatus_M_contigs56499_1_1, H_canaliculatus_M_contigs40361_1_1, H_canaliculatus_M_contigs37796_1_1, H_canaliculatus_M_contigs59093_1_1, H_canaliculatus_M_contigs61425_1_1, H_canaliculatus_M_contigs11694_1_1, H_canaliculatus_M_contigs14304_1_1, H_canaliculatus_M_contigs43181_1_1, H_canaliculatus_M_contigs187_2_1, H_canaliculatus_M_contigs3664_1_1, H_canaliculatus_M_contigs72201_1_1, H_canaliculatus_M_contigs34229_1_1, H_canaliculatus_M_contigs11910_1_2, H_canaliculatus_M_contigs4661_1_2, H_canaliculatus_M_contigs1_1_1, H_canaliculatus_M_contigs55174_1_1, H_canaliculatus_M_contigs12920_1_1, H_canaliculatus_M_contigs18333_2_1, H_canaliculatus_M_contigs16439_1_1, H_canaliculatus_M_contigs2526_1_1, H_canaliculatus_M_contigs40439_1_1, H_canaliculatus_M_contigs6124_1_2, H_canaliculatus_M_contigs35473_1_1, H_canaliculatus_M_contigs5138_1_1, H_canaliculatus_M_contigs33851_1_1, H_canaliculatus_M_contigs45981_1_1

Subsystem: 3-hydroxypropanoate/4-hydroxybutanate cycle